glyoxylate cycle

Organism: Salvia miltiorrhiza Bunge
Source: RedsageCyc enzyme list, placed on PMN pathways by enzyme name (computationally predicted pathway/genome database)

Steps:
1. acetyl-CoA + H2O + oxaloacetate => citrate + coenzyme A + H+ (EC 2.3.3.3, 2.3.3.16, 2.3.3.1; CITSYN-RXN)
   enzyme: citrate synthase, encoded by SMIL_00025217, SMIL_00016755, SMIL_00002348
   follows step 6
2. citrate <=> cis-aconitate + H2O (EC 4.2.1.3; ACONITATEDEHYDR-RXN)
   enzyme: aconitase, encoded by SMIL_00024667, SMIL_00024668, SMIL_00004562
3. cis-aconitate + H2O <=> D-threo-isocitrate (EC 4.2.1.3; ACONITATEHYDR-RXN)
   enzyme: aconitase, encoded by SMIL_00024667, SMIL_00024668, SMIL_00004562
4. D-threo-isocitrate => glyoxylate + succinate (EC 4.1.3.1; ISOCIT-CLEAV-RXN)
   enzyme: isocitrate lyase, encoded by SMIL_00004556
5. acetyl-CoA + H2O + glyoxylate => H+ + (S)-malate + coenzyme A (EC 2.3.3.9; MALSYN-RXN)
   enzyme: malate synthase A, encoded by SMIL_00008245, SMIL_00010491, SMIL_00027656, SMIL_00027657, SMIL_00012210
6. (S)-malate + NAD+ <=> oxaloacetate + NADH + H+ (EC 1.1.1.37; MALATE-DEH-RXN)
   enzyme: malate dehydrogenase, encoded by SMIL_00028945, SMIL_00023364, SMIL_00008330, SMIL_00030129, SMIL_00004759, SMIL_00015517, SMIL_00019952, SMIL_00012365, SMIL_00012606, SMIL_00011429, SMIL_00030325, SMIL_00017598, SMIL_00017907, SMIL_00027468, SMIL_00017025, SMIL_00000496, SMIL_00001732, SMIL_00018166, SMIL_00025759, SMIL_00027360, SMIL_00027329, SMIL_00028588

Genes (34): SMIL_00025217, SMIL_00016755, SMIL_00002348, SMIL_00024667, SMIL_00024668, SMIL_00004562, SMIL_00004556, SMIL_00008245, SMIL_00010491, SMIL_00027656, SMIL_00027657, SMIL_00012210, SMIL_00028945, SMIL_00023364, SMIL_00008330, SMIL_00030129, SMIL_00004759, SMIL_00015517, SMIL_00019952, SMIL_00012365, SMIL_00012606, SMIL_00011429, SMIL_00030325, SMIL_00017598, SMIL_00017907, SMIL_00027468, SMIL_00017025, SMIL_00000496, SMIL_00001732, SMIL_00018166, SMIL_00025759, SMIL_00027360, SMIL_00027329, SMIL_00028588

Identifier: GLYOXYLATE-BYPASS
Synonyms: glyoxylate bypass; glyoxylate shunt
Pathway class: Generation of Precursor Metabolites and Energy
Part of: superpathway of glyoxylate cycle and fatty acid degradation
Linked pathways: acetyl-CoA -> pyruvate decarboxylation to acetyl CoA; succinate -> Biosynthesis
Evidence in the reference record: experimental

Summary (from the reference record of this pathway):
General Information: The glyoxylate cycle is involved primarily in the conversion of lipids into carbohydrates, which occurs in germinating oil seeds (for an overview, see superpathway of glyoxylate cycle and fatty acid degradation). This pathway is essentially a modified version of the TCA cycle (see TCA cycle II (plants and fungi)) that bypasses those steps in the cycle that lead to a loss of CO2. This pathway uses a two-step bypass (compared to the TCA cycle), which converts D-isocitrate to form succinate and (S)-malate via the formation of glyoxylate. The two enzymes responsible for this bypass are isocitrate lyase (EC 4.1.3.1) and malate synthase (EC 2.3.3.9).
